Organism: Mus musculus (translated from human by orthology)

Regulation collected from pathway and interaction resources:
Ar (Androgen receptor) regulates transcription of [this gene product] [HTRIdb; PMID 20610535]

Target: Vwa2
Identifier: Q70UZ7
Protein name: von Willebrand factor A domain-containing protein 2